Thiamine metabolism in unclassified Clostridiales 5 (metagenomic species pangenome msp_0319)
Subsystem of Gut microbiome atlas model msp_0319, a genome-scale metabolic model of unclassified Clostridiales 5 (metagenomic species pangenome msp_0319). It holds 12 reactions.
The model file names no subsystems; reactions are grouped by the subsystem or pathway that their identifiers have in BiGG, VMH, KEGG or MetaCyc, so a group may be only a fragment of its pathway.

reaction | equation | compartment | EC | gene rule | PMID
rxn03909: 1-Deoxy-D-xylulose-5-phosphate pyruvate-lyase (carboxylating) | Pyruvate + H+ + Glyceraldehyde3-phosphate => CO2 + 1-deoxy-D-xylulose5-phosphate | cytosol | 2.2.1.7 | - | -
rxn07292: L-cysteine:[ThiI] sulfurtransferase | L-Cysteine + C15811 <=> L-Alanine + C15812 | cytosol | 2.8.1.7 | - | -
rxn00436: Thiamin diphosphate phosphohydrolase | H2O + TPP => Phosphate + H+ + Thiamine phosphate | cytosol | 3.6.1.15 | - | -
rxn01539: thiamin phosphatase, extracellular | H2O + Thiamine phosphate => Phosphate + H+ + Thiamin | cytosol | 3.1.3.-, 3.1.3.2 | - | -
rxn00440: ATP:thiamin pyrophosphotransferase | ATP + Thiamin => AMP + TPP | cytosol | 2.7.6.2 | - | -
rxn00437: ATP:thiamin pyrophosphotransferase | ATP + TPP <=> ADP + Thiamin triphosphate | cytosol | 2.7.4.15, 2.7.6.2 | - | -
rxn01537: Thiamin hydrolase | H2O + Thiamin => H+ + Toxopyrimidine + 4-Methyl-5--2-hydroxyethyl-thiazole | cytosol | 3.5.99.2 | - | -
rxn02484: ATP:4-amino-5-hydroxymethyl-2-methylpyrimidine 5-phosphotransferase | ATP + Toxopyrimidine => ADP + 4-Amino-5-phosphomethyl-2-methylpyrimidine | cytosol | 2.7.1.49 | - | -
rxn03108: ATP:4-amino-2-methyl-5-phosphomethylpyrimidine phosphotransferase | ATP + 4-Amino-5-phosphomethyl-2-methylpyrimidine <=> ADP + 4-Amino-2-methyl-5-diphosphomethylpyrimidine | cytosol | 2.7.4.7 | - | -
rxn02305: 2-Methyl-4-amino-5-hydroxymethylpyrimidine-diphosphate:4-methyl-5- | H+ + 4-Methyl-5--2-phosphoethyl-thiazole + 4-Amino-2-methyl-5-diphosphomethylpyrimidine <=> PPi + Thiamine phosphate | cytosol | 2.5.1.3 | - | -
rxn03075: ATP:4-methyl-5-(2-hydroxyethyl)-thiazole 2-phosphotransferase | ATP + 4-Methyl-5--2-hydroxyethyl-thiazole => ADP + 4-Methyl-5--2-phosphoethyl-thiazole | cytosol | 2.7.1.50 | - | -
rxn01538: ATP:thiamine phosphotransferase | ATP + Thiamin => ADP + Thiamine phosphate | cytosol | 2.7.1.89 | - | -